# RNA processing > organelle machinery > RNA modification > C-to-U RNA editing > PPR-type RNA editing factor activities > RNA editing factor (SLG1)

Organism: Pisum sativum
Source: MapMan bin assignment (PLAZA 5.0)

Genes assigned to this bin (1):
- Psat5g057160

Identifier: 16.11.3.3.4.31
Parent bin: RNA processing > organelle machinery > RNA modification > C-to-U RNA editing > PPR-type RNA editing factor activities
